Guanine degradation in Aspergillus flavus NRRL3357

Class: Purine metabolism. Proteins placed by automatic annotation (unreviewed entries).

Sub-pathway: xanthine from guanine
Step 1 of 1: guanine deaminase (EC 3.5.4.3). Genes: F9C07_2220459 (A0A7U2QUG4)
  guanine + H2O + H(+) = xanthine + NH4(+) [RHEA:14665]
